Starch and sucrose metabolism - Ruminococcus gauvreauii
KEGG pathway rgv00500
Organism: Ruminococcus gauvreauii (Prokaryotes > Bacteria > Clostridia > Ruminococcus)
The steps and any description are KEGG's general ones. This genome's genes are matched to them by orthology.
Class: Metabolism > Carbohydrate metabolism

Glycogen biosynthesis, glucose-1P => glycogen/starch (module M00854, complete in this genome):
1) D-Glucose 1-phosphate => UDP-glucose. Reaction R00289. No gene is listed for this step.
2) UDP-glucose => Amylose. Reaction R00292. No gene is listed for this step.
3) From the substrate of step 1: D-Glucose 1-phosphate => ADP-glucose. ATP + D-Glucose 1-phosphate <=> Diphosphate + ADP-glucose (R00948, EC 2.7.7.27). Catalysed by glucose-1-phosphate adenylyltransferase: glgD (NQ502_05260), NQ502_05265.
4) ADP-glucose => Amylose. ADP-glucose + Amylose <=> ADP + Amylose (R02421, EC 2.4.1.21). Catalysed by starch synthase: glgA (NQ502_02045).
5) Amylose <=> Starch (R02110, EC 2.4.1.18). Catalysed by 1,4-alpha-glucan branching enzyme: glgB (NQ502_09505), glgB (NQ502_18085).

Glycogen degradation, glycogen => glucose-6P (module M00855, partly present):
1) Starch => D-Glucose 1-phosphate. Starch + Orthophosphate <=> Amylose + D-Glucose 1-phosphate (R02111, EC 2.4.1.1). Catalysed by glycogen phosphorylase: NQ502_08880; 4-alpha-glucanotransferase: malQ (NQ502_16410).
2) D-Glucose 1-phosphate <=> D-Glucose 6-phosphate (R08639, EC 5.4.2.2). Catalysed by phosphoglucomutase: NQ502_11915.

Further reactions:
* Starch => Maltodextrin. Starch + n H2O <=> (n+1) Maltodextrin (R11261, EC 3.2.1.68). Catalysed by isoamylase: glgX (NQ502_17245).
* D-Glucose 1-phosphate => CDP-glucose. CTP + D-Glucose 1-phosphate <=> Diphosphate + CDP-glucose (R00956, EC 2.7.7.33). Catalysed by glucose-1-phosphate cytidylyltransferase: rfbF (NQ502_08000).
* D-Glucose => D-Glucose 6-phosphate. ATP + D-Glucose <=> ADP + D-Glucose 6-phosphate (R00299, EC 2.7.1.2). Catalysed by glucokinase: NQ502_12240.
* D-Glucose 6-phosphate <=> D-Fructose 6-phosphate (R00771, EC 5.3.1.9). Catalysed by glucose-6-phosphate isomerase: NQ502_06500.
* Cellobiose => D-Glucose. Cellobiose + H2O <=> 2 D-Glucose (R00306, EC 3.2.1.21). Catalysed by beta-glucosidase: NQ502_13050.
* Cellodextrin => Cellobiose + D-Glucose. Cellodextrin + (n-2) H2O <=> (n-2) D-Glucose + Cellobiose (R02887, EC 3.2.1.21). Catalysed by beta-glucosidase: NQ502_13050.
* Maltose => D-Glucose + Amylose. Amylose + n D-Glucose <=> n Maltose (R05196, EC 2.4.1.25). Catalysed by 4-alpha-glucanotransferase: malQ.
* D-Fructose => D-Fructose 6-phosphate. ATP + D-Fructose <=> ADP + D-Fructose 6-phosphate (R00760, EC 2.7.1.4). Catalysed by fructokinase: NQ502_08800.
* Sucrose => Sucrose 6-phosphate. Sucrose + Protein N(pi)-phospho-L-histidine <=> Sucrose 6-phosphate + Protein histidine (R00811, EC 2.7.1.211). Catalysed by sucrose PTS system EIIBCA or EIIBC component: NQ502_08135.
* beta-D-Glucoside => D-Glucose. beta-D-Glucoside + H2O <=> D-Glucose + ROH (R03527, EC 3.2.1.21). Catalysed by beta-glucosidase: NQ502_13050.

Modules complete in this genome:
* Glycogen biosynthesis, glucose-1P => glycogen/starch (M00854)
